Phospholipid metabolism in Vibrio aquimaris

Class: Lipid metabolism. Proteins placed by automatic annotation (unreviewed entries).

Member: acyl phosphate:glycerol-3-phosphate acyltransferase (EC 2.3.1.275). Genes: plsY (FIV01_12490, A0A5P9CLZ9)
  an acyl phosphate + sn-glycerol 3-phosphate = a 1-acyl-sn-glycero-3-phosphate + phosphate [RHEA:34075]
Member: phosphate acyltransferase (EC 2.3.1.274). Genes: plsX (FIV01_09880, A0A5P9CKJ8)
  a fatty acyl-[ACP] + phosphate = an acyl phosphate + holo-[ACP] [RHEA:42292]
